AMP biosynthesis via salvage pathway in Thiohalobacter thiocyanaticus

Class: Purine metabolism. Proteins placed by automatic annotation (unreviewed entries).

Sub-pathway: AMP from ADP
Step 1 of 1: adenylate kinase (EC 2.7.4.3). Genes: adk (FOKN1_0759, A0A1Z4VNI2), adk (FOKN1_1730, A0A1Z4VR59), adk (D6C00_00915, A0A426QG09), adk (D6C00_05675, A0A426QIA3)
  AMP + ATP = 2 ADP [RHEA:12973]
